Pathway: Fructose and mannose metabolism - Marinobacter alkaliphilus
KEGG pathway mall00051
Organism: Marinobacter alkaliphilus (Prokaryotes > Bacteria > other Gammaproteobacteria > Marinobacter)
The steps and any description are KEGG's general ones. This genome's genes are matched to them by orthology.
Class: Metabolism > Carbohydrate metabolism

[GDP-L-Fuc biosynthesis, GDP-Man => GDP-L-Fuc (module M01016, complete in this genome)]
(1) GDP-mannose => GDP-4-dehydro-6-deoxy-D-mannose. GDP-mannose <=> GDP-4-dehydro-6-deoxy-D-mannose + H2O (R00888, EC 4.2.1.47). Catalysed by GDPmannose 4,6-dehydratase: gmd (PBN92_13095).
(2) GDP-4-dehydro-6-deoxy-D-mannose => GDP-L-fucose. GDP-L-fucose + NADP+ <=> GDP-4-dehydro-6-deoxy-D-mannose + NADPH + H+ (R05692, EC 1.1.1.271). Catalysed by GDP-L-fucose synthase: PBN92_13090.

[GDP-Man biosynthesis, Man => GDP-Man (module M01015, partly present)]
(1) D-Mannose => D-Mannose 6-phosphate. Reaction R01326. No gene is listed for this step.
(2) D-Mannose 6-phosphate <=> D-Mannose 1-phosphate (R01818, EC 5.4.2.8). Catalysed by phosphomannomutase: PBN92_02135; phosphomannomutase / phosphoglucomutase: PBN92_18030.
(3) D-Mannose 1-phosphate => GDP-mannose. GTP + D-Mannose 1-phosphate <=> Diphosphate + GDP-mannose (R00885, EC 2.7.7.13). Catalysed by mannose-1-phosphate guanylyltransferase: PBN92_03525.

[Further reactions]
* D-Fructose => D-Fructose 6-phosphate. ATP + D-Fructose <=> ADP + D-Fructose 6-phosphate (R00760, EC 2.7.1.4). Catalysed by fructokinase: PBN92_08965.
* D-Fructose 6-phosphate => D-Fructose 1,6-bisphosphate. ATP + D-Fructose 6-phosphate <=> ADP + D-Fructose 1,6-bisphosphate (R00756, EC 2.7.1.11). Catalysed by ATP-dependent phosphofructokinase / diphosphate-dependent phosphofructokinase: PBN92_04375.
* D-Fructose 6-phosphate <=> D-Fructose 1,6-bisphosphate. Diphosphate + D-Fructose 6-phosphate <=> Orthophosphate + D-Fructose 1,6-bisphosphate (R00764, EC 2.7.1.90). Catalysed by ATP-dependent phosphofructokinase / diphosphate-dependent phosphofructokinase: PBN92_04375.
* D-Fructose 1,6-bisphosphate <=> D-Glyceraldehyde 3-phosphate. D-Fructose 1,6-bisphosphate <=> Glycerone phosphate + D-Glyceraldehyde 3-phosphate (R01068, EC 4.1.2.13). Catalysed by fructose-bisphosphate aldolase, class I: PBN92_11325; fructose-bisphosphate aldolase, class II: fba (PBN92_15250).
* D-Glyceraldehyde 3-phosphate <=> Glycerone phosphate (R01015, EC 5.3.1.1). Catalysed by triosephosphate isomerase (TIM): tpiA (PBN92_16810).
* D-Fructose 1-phosphate <=> Glycerone phosphate + D-Glyceraldehyde (R02568, EC 4.1.2.13). Catalysed by fructose-bisphosphate aldolase, class I: PBN92_11325; fructose-bisphosphate aldolase, class II: fba.
* 2-(alpha-D-Mannosyl)-3-phosphoglycerate => 2-O-(alpha-D-Mannosyl)-D-glycerate. 2-(alpha-D-Mannosyl)-3-phosphoglycerate + H2O <=> 2-O-(alpha-D-Mannosyl)-D-glycerate + Orthophosphate (R05790, EC 3.1.3.70). Catalysed by mannosyl-3-phosphoglycerate phosphatase: PBN92_12855.

[Modules complete in this genome]
* GDP-L-Fuc biosynthesis, GDP-Man => GDP-L-Fuc (M01016)
